Organism: Spirodela polyrhiza
Source: MapMan bin assignment (PLAZA 5.0)

Biosynthetic protein (1):
Spipo14G0052200

MapMan bin: Coenzyme metabolism > thiamine pyrophosphate biosynthesis > thiazole biosynthesis
Identifier: 7.2.2
Parent bin: Coenzyme metabolism > thiamine pyrophosphate biosynthesis
Child terms with annotated genes: Coenzyme metabolism > thiamine pyrophosphate biosynthesis > thiazole biosynthesis > biosynthetic protein (Thi4) (1)
